L-threonine biosynthesis in Pseudorhodoplanes sinuspersici

Class: Amino-acid biosynthesis. Proteins placed by automatic annotation (unreviewed entries).

Sub-pathway: L-threonine from L-aspartate
Step 1 of 5: aspartate kinase (EC 2.7.2.4). Genes: CAK95_10380 (A0A1W6ZQ84)
  L-aspartate + ATP = 4-phospho-L-aspartate + ADP [RHEA:23776]
Step 2 of 5: aspartate-semialdehyde dehydrogenase (EC 1.2.1.11). Genes: asd (CAK95_07730, A0A1W6ZNU3)
  L-aspartate 4-semialdehyde + phosphate + NADP(+) = 4-phospho-L-aspartate + NADPH + H(+) [RHEA:24284]
Step 4 of 5: homoserine kinase (EC 2.7.1.39). Genes: thrB (CAK95_04260, A0A1W6ZMN5)
  L-homoserine + ATP = O-phospho-L-homoserine + ADP + H(+) [RHEA:13985]
Step 5 of 5: threonine synthase (EC 4.2.3.1). Genes: CAK95_05500 (A0A1W6ZMU6)
  O-phospho-L-homoserine + H2O = L-threonine + phosphate [RHEA:10840]

Not placed at a step:
Other members. Genes: CAK95_24745 (A0A1W6ZXA6)
